L-serine biosynthesis in Amycolatopsis suaedae

Class: Amino-acid biosynthesis. Proteins placed by automatic annotation (unreviewed entries).

Sub-pathway: L-serine from 3-phospho-D-glycerate
Step 1 of 3: phosphoglycerate dehydrogenase (EC 1.1.1.95); 2-oxoglutarate reductase (EC 1.1.1.399). Genes: EWH70_06360 (A0A4Q7JB79)
  (2R)-3-phosphoglycerate + NAD(+) = 3-phosphooxypyruvate + NADH + H(+) [RHEA:12641]
  (R)-2-hydroxyglutarate + NAD(+) = 2-oxoglutarate + NADH + H(+) [RHEA:49612]
Step 2 of 3: phosphoserine transaminase (EC 2.6.1.52). Genes: serC (EWH70_23175, A0A4Q7J4C1)
  O-phospho-L-serine + 2-oxoglutarate = 3-phosphooxypyruvate + L-glutamate [RHEA:14329]
  4-(phosphooxy)-L-threonine + 2-oxoglutarate = (R)-3-hydroxy-2-oxo-4-phosphooxybutanoate + L-glutamate [RHEA:16573]
Step 3 of 3: phosphoserine phosphatase (EC 3.1.3.3). Genes: serB (EWH70_34775, A0A4Q7IY32)
  O-phospho-L-serine + H2O = L-serine + phosphate [RHEA:21208]
  O-phospho-D-serine + H2O = D-serine + phosphate [RHEA:24873]
